Aromatic amino acid biosynthesis in Roseiflexus RS-1

Genome GCF_000016665.1 (Chloroflexota); 19 of 23 orthologous groups present.

- AroGA, 3-deoxy-D-arabino-heptulosonate 7-phosphate (DAHP) synthase (COG2876; EC 2.5.1.54): ROSERS_RS12190 (WP_232282592.1, 383 aa)
- AroG1, 3-deoxy-D-arabino-heptulosonate 7-phosphate (DAHP) synthase (COG0722; EC 2.5.1.54): ROSERS_RS14340 (WP_011957500.1, 348 aa)
- AroB, 3-dehydroquinate synthetase (COG0337; EC 4.2.3.4): ROSERS_RS23350 (WP_041334417.1, 368 aa)
- AroQ, 3-dehydroquinate dehydratase (COG0757; EC 4.2.1.10): ROSERS_RS16700 (WP_011957948.1, 144 aa)
- AroE, Shikimate 5-dehydrogenase (COG0169; EC 1.1.1.25): ROSERS_RS08095 (WP_011956305.1, 283 aa)
- AroK, Shikimate kinase (COG0703; EC 2.7.1.71): ROSERS_RS10125 (WP_011956688.1, 205 aa), ROSERS_RS23340 (WP_011959211.1, 176 aa)
- AroA, 5-enolpyruvylshikimate-3-phosphate synthase (COG0128; EC 2.5.1.19): ROSERS_RS18850 (WP_011958354.1, 433 aa)
- AroC, Chorismate synthase (COG0082; EC 4.2.3.5): ROSERS_RS10115 (WP_011956686.1, 358 aa)
- AroH, Chorismate mutase AroH (COG4401; EC 5.4.99.5): ROSERS_RS12195 (WP_011957083.1, 132 aa)
- PheA2, Prephenate dehydratase (COG0077; EC 4.2.1.51): ROSERS_RS10175 (WP_011956697.1, 279 aa)
- TyrA, Prephenate dehydrogenase (COG0287; EC 1.3.1.12): ROSERS_RS10470 (WP_011956754.1, 328 aa)
- TrpE, Anthranilate/para-aminobenzoate synthases component I (COG0147): ROSERS_RS07530 (WP_011956202.1, 514 aa)
- PabA, Anthranilate/para-aminobenzoate synthase component II (glutamine amidotransferase) (COG0512): ROSERS_RS07525 (WP_011956201.1, 188 aa)
- TrpD, Anthranilate phosphoribosyltransferase glycosyltransferase domain (COG0547; EC 2.4.2.18): ROSERS_RS07515 (WP_011956199.1, 341 aa)
- TrpF, Phosphoribosylanthranilate isomerase (COG0135; EC 5.3.1.24): ROSERS_RS17760 (WP_011958144.1, 213 aa)
- TrpC, Indole-3-glycerol phosphate synthase (COG0134; EC 4.1.1.48): ROSERS_RS06470 (WP_011956009.1, 269 aa)
- TrpA, Tryptophan synthase alpha chain (COG0159; EC 4.2.1.20): ROSERS_RS15170 (WP_011957659.1, 261 aa)
- TrpB, Tryptophan synthase beta chain (COG0133; EC 4.2.1.20): ROSERS_RS13020 (WP_011957242.1, 406 aa)
- TrpB2, Predicted alternative tryptophan synthase beta-subunit (paralog of TrpB) (COG1350; EC 4.2.1.20): ROSERS_RS07555 (WP_011956206.1, 452 aa)
Not found in this genome: AroG2 (COG3200), AroD (COG0710), AroK2 (COG1685), PheA (COG1605)
